Pathway: Amoebiasis - Rattus norvegicus (rat)
KEGG pathway rno05146
Organism: Rattus norvegicus (rat) (Eukaryotes > Animals > Mammals > Rodents)
Projected from a reference pathway through KEGG orthologs, so not all of it need apply to this organism.
Class: Human Diseases > Infectious disease: parasitic

Entamoeba histolytica, an extracellular protozoan parasite is a human pathogen that invades the intestinal epithelium. Infection occurs on ingestion of contaminated water and food. The pathogenesis of amoebiasis begins with parasite attachment and disruption of the intestinal mucus layer, followed by apoptosis of host epithelial cells. Intestinal tissue destruction causes severe dysentery and ulcerations in amoebic colitis. Several amoebic proteins such as lectins, cysteine proteineases, and amoebapores are associated with the invasion process. The parasite can cause extraintestinal infection like amoebic liver abscess by evading immune response.

Interactions and regulation
* Hspb1 indirectly inhibits Rela/Nfkb1.
* Gna14 group (Gna14, Gna11, Gnaq, Gna15) indirectly activates Plcb1 group (Plcb1, Plcb4, Plcb3, Plcb2).
* Plcb1 group activates Prkca/Prkcg/Prkcb via Diacylglycerol.
* Gnal/Gnas indirectly activates Adcy1.
* Il1b activates Il1r2/Il1r1.
* Il1r2/Il1r1 indirectly activates Rela/Nfkb1.
* N-Acetylgalactosamine indirectly activates Calcium cation.
* The complex of Cd14 + Tlr4/Tlr2 indirectly activates Rela/Nfkb1.
* Itgam/Itgb2 activates Pik3ca group (Pik3ca, Pik3r1, Pik3r2, Pik3cd, Pik3r3, Pik3cb).
* Pik3ca group indirectly activates Hydrogen peroxide.
* Prdx1 inhibits Hydrogen peroxide.
* Serpinb10 group (Serpinb10, Serpinb6a, Serpinb3, Serpinb13, Serpinb9, Serpinb6b, Serpinb3a) inhibits Ctsg.

Genes
* Rab5al1 (100361891): ras-related protein Rab-5A [K07887]
* Prdx1l1 (100363379): peroxiredoxin 1-like 1 [K13279; EC 1.11.1.24]
* Cxcl2 (114105): C-X-C motif chemokine 2 precursor [K05505]
* Csf2 (116630): granulocyte-macrophage colony-stimulating factor precursor [K05427]
* Il1r2 (117022): interleukin-1 receptor type 2 precursor [K04387]
* Lamc1 (117036): laminin subunit gamma-1 precursor [K05635]
* Prdx1 (117254): peroxiredoxin-1 [K13279; EC 1.11.1.24]
* C9 (117512): complement component C9 [K04000]
* 134484121: LOW QUALITY PROTEIN: phosphatidylinositol 4,5-bisphosphate 3-kinase catalytic subunit alpha isoform-like [K00922; EC 2.7.1.153]
* Lama5 (140433): laminin subunit alpha-5 precursor [K06240]
* Pik3ca (170911): phosphatidylinositol 4,5-bisphosphate 3-kinase catalytic subunit alpha isoform [K00922; EC 2.7.1.153]
* Cxcl3 (171551): C-X-C motif chemokine 3 precursor [K05505]
* Lamc2 (192362): laminin subunit gamma-2 precursor [K06246]
* Hspb1 (24471): heat shock protein beta-1 [K04455]
* Il1b (24494): interleukin-1 beta [K04519]
* Il6 (24498): interleukin-6 precursor [K05405]
* Muc2 (24572): mucin-2 precursor [K10955]
* Nos2 (24599): nitric oxide synthase, inducible [K13241; EC 1.14.13.39]
* Gnal (24611): guanine nucleotide-binding protein G(olf) subunit alpha [K04633]
* Plcb1 (24654): 1-phosphatidylinositol 4,5-bisphosphate phosphodiesterase beta-1 [K05858; EC 3.1.4.11]
* Prkca (24680): protein kinase C alpha type [K02677; EC 2.7.11.13]
* Prkcg (24681): protein kinase C gamma type [K19663; EC 2.7.11.13]
* Tnf (24835): tumor necrosis factor [K03156]
* Gnas (24896): SCG6 (secretogranin VI) isoform SCG6 precursor [K04632]
* Itgam (25021): integrin alpha-M precursor [K06461]
* Prkcb (25023): protein kinase C beta type isoform 2 [K19662; EC 2.7.11.13]
* Plcb4 (25031): 1-phosphatidylinositol 4,5-bisphosphate phosphodiesterase beta-4 [K05858; EC 3.1.4.11]
* Cd1d1 (25109): antigen-presenting glycoprotein CD1d precursor [K06448]
* Il10 (25325): interleukin-10 precursor [K05443]
* Casp3 (25402): caspase-3 [K02187; EC 3.4.22.56]
* Lamb2 (25473): laminin subunit beta-2 precursor [K06243]
* Pik3r1 (25513): phosphatidylinositol 3-kinase regulatory subunit alpha [K02649]
* Ptk2 (25614): focal adhesion kinase 1 [K05725; EC 2.7.10.2]
* Prkaca (25636): cAMP-dependent protein kinase catalytic subunit alpha [K04345; EC 2.7.11.11]
* Fn1 (25661): fibronectin precursor [K05717]
* Il1r1 (25663): interleukin-1 receptor type 1 [K04386]
* Ifng (25712): interferon gamma precursor [K04687]
* Tgfb3 (25717): transforming growth factor beta-3 proprotein preproprotein [K13377]
* Serpinb10 (266775): serpin B10 [K13963]
* Rab5c (287709): ras-related protein Rab-5C [K07889]
* Rab5b (288779): ras-related protein Rab-5B [K07888]
* Ctsg (290257): cathepsin G precursor [K01319; EC 3.4.21.20]
* Col4a1 (290905): collagen alpha-1(IV) chain precursor [K06237]
* Serpinb6a (291085): serpin B6 [K13963]
* Serpinb6e (291087): serpin B6 [K13963]
* Arg2 (29215): arginase-2, mitochondrial precursor [K01476; EC 3.5.3.1]
* Arg1 (29221): arginase-1 [K01476; EC 3.5.3.1]
* Tlr4 (29260): toll-like receptor 4 precursor [K10160]
* Plcb3 (29322): 1-phosphatidylinositol 4,5-bisphosphate phosphodiesterase beta-3 [K05858; EC 3.1.4.11]
* Prkacb (293508): cAMP-dependent protein kinase catalytic subunit beta [K04345; EC 2.7.11.11]
* Col1a1 (29393): collagen alpha-1(I) chain precursor [K06236]
* Rab7a (29448): ras-related protein Rab-7a [K07897; EC 3.6.5.2]
* C8g (296545): complement component C8 gamma chain isoform 1 precursor [K03999]
* Pik3r2 (29741): phosphatidylinositol 3-kinase regulatory subunit beta [K02649]
* C8a (298288): complement component C8 alpha chain precursor [K03997]
* Lamb1 (298941): laminin subunit beta-1 isoform X1 [K05636]
* Serpinb3 (304688): serpin family B member 3 [K13963]
* Serpinb13 (304690): serpin B13 [K13963]
* Lamb3 (305078): laminin subunit beta-3 precursor [K06244]
* Adcy1 (305509): adenylate cyclase type 1 [K08041; EC 4.6.1.1]
* Vcl (305679): vinculin [K05700]
* Col4a2 (306628): collagen alpha-2(IV) chain [K06237]
* Serpinb9d (306890): serine (or cysteine) peptidase inhibitor, clade B, member 9d [K13963]
* Lama3 (307582): laminin subunit alpha-3 precursor [K06240]
* Rela (309165): transcription factor p65 [K04735]
* Gna14 (309242): guanine nucleotide-binding protein subunit alpha-14 [K04636]
* Lama2 (309368): laminin subunit alpha-2 isoform X1 [K05637]
* Itgb2 (309684): integrin beta-2 precursor [K06464]
* Lama4 (309816): laminin subunit alpha-4 precursor [K06241]
* Tlr2 (310553): toll-like receptor 2 precursor [K10159]
* Lamc3 (311862): laminin subunit gamma-3 precursor [K06247]
* C8b (313421): complement component C8 beta chain precursor [K03998]
* Lama1 (316758): laminin subunit alpha-1 precursor [K05637]
* Serpinb9 (361241): serpin B9 [K13963]
* Col4a3 (363265): collagen alpha-3(IV) chain precursor [K06237]
* Col4a5 (363457): collagen alpha-5(IV) chain isoform X2 [K06237]
* Col4a6 (363458): collagen alpha-6(IV) chain isoform X1 [K06237]
* Serpinb6b (364705): serine (or cysteine) peptidase inhibitor, clade B, member 6b [K13963]
* Pik3cd (366508): phosphatidylinositol 4,5-bisphosphate 3-kinase catalytic subunit delta isoform [K00922; EC 2.7.1.153]
* Serpinb3a (498209): serpin B4-like [K13963]
* Rab7b (501854): ras-related protein Rab-7b [K07898]
* Tgfb1 (59086): transforming growth factor beta-1 proprotein precursor [K13375]
* Cd14 (60350): monocyte differentiation antigen CD14 precursor [K04391]
* Pik3r3 (60664): phosphatidylinositol 3-kinase regulatory subunit gamma [K02649]
* Actn4 (63836): alpha-actinin-4 [K05699]
* Il12b (64546): interleukin-12 subunit beta precursor [K05425]
* Rab5a (64633): ras-related protein Rab-5A [K07887]
* Cxcl1 (81503): growth-regulated alpha protein precursor [K05505]
* Actn1 (81634): alpha-actinin-1 [K05699]
* Gna11 (81662): guanine nucleotide-binding protein subunit alpha-11 [K04635]
* Gnaq (81666): guanine nucleotide-binding protein G(q) subunit alpha [K04634]
* Nfkb1 (81736): nuclear factor NF-kappa-B p105 subunit [K02580]
* Tgfb2 (81809): transforming growth factor beta-2 proprotein precursor [K13376]
* Col3a1 (84032): collagen alpha-1(III) chain precursor [K19720]
* Col1a2 (84352): collagen alpha-2(I) chain precursor [K06236]
* Il12a (84405): interleukin-12 subunit alpha precursor [K05406]
* Plcb2 (85240): 1-phosphatidylinositol 4,5-bisphosphate phosphodiesterase beta-2 [K05858; EC 3.1.4.11]
* Pik3cb (85243): phosphatidylinositol 4,5-bisphosphate 3-kinase catalytic subunit beta isoform [K00922; EC 2.7.1.153]
* Gna15 (89788): guanine nucleotide-binding protein subunit alpha-15 [K04637]

Compounds on the reference map, across all species
Hydrogen peroxide; L-Arginine; Calcium cation; Diacylglycerol; Arachidonate; Nitric oxide; 3',5'-Cyclic AMP; Prostaglandin E2; N-Acetylgalactosamine; D-myo-Inositol 1,4,5-trisphosphate; Gelatine; Phosphatidylserine; Monocyte locomotion inhibitory factor

Diseases
* Amoebiasis (H00360)

Related pathways
* Arginine and proline metabolism; Arachidonic acid metabolism; Endocytosis; Apoptosis; Focal adhesion; Complement and coagulation cascades; Antigen processing and presentation; Toll-like receptor signaling pathway; Intestinal immune network for IgA production; Regulation of actin cytoskeleton

References
* Stanley SL. Pathophysiology of amoebiasis. Trends Parasitol 17:280-5 (2001) doi:10.1016/S1471-4922(01)01903-1
* Espinosa-Cantellano M and Martinez-Palomo A. Pathogenesis of intestinal amebiasis: from molecules to disease. Clin Microbiol Rev 13:318-31 (2000) doi:10.1128/CMR.13.2.318-331.2000
* Huston CD and Petri WA Jr. Host-pathogen interaction in amebiasis and progress in vaccine development. Eur J Clin Microbiol Infect Dis 17:601-14 (1998) PMID:9832261
* Huston CD. Parasite and host contributions to the pathogenesis of amebic colitis. Trends Parasitol 20:23-6 (2004) doi:10.1016/j.pt.2003.10.013
* Campos-Rodriguezp R and Jarillo-Luna A. The pathogenicity of Entamoeba histolytica is related to the capacity of evading innate immunity. Parasite Immunol 27:1-8 (2005) doi:10.1111/j.1365-3024.2005.00743.x
* Lejeune M et al. Recent discoveries in the pathogenesis and immune response toward Entamoeba histolytica. Future Microbiol 4:105-18 (2009) doi:10.2217/17460913.4.1.105
* Carrero JC et al. The role of the secretory immune response in the infection by Entamoeba histolytica. Parasite Immunol 29:331-8 (2007) doi:10.1111/j.1365-3024.2007.00955.x
* Stanley SL Jr. Amoebiasis. Lancet 361:1025-34 (2003) doi:10.1016/S0140-6736(03)12830-9
* Stauffer W and Ravdin JI. Entamoeba histolytica: an update. Curr Opin Infect Dis 16:479-85 (2003) doi:10.1097/01.qco.0000092821.42392.ca
* Petri WA Jr et al. The bittersweet interface of parasite and host: lectin-carbohydrate interactions during human invasion by the parasite Entamoeba histolytica. Annu Rev Microbiol 56:39-64 (2002) doi:10.1146/annurev.micro.56.012302.160959
* Baxt LA and Singh U. New insights into Entamoeba histolytica pathogenesis. Curr Opin Infect Dis 21:489-94 (2008) doi:10.1097/QCO.0b013e32830ce75f
* Petri WA Jr. Pathogenesis of amebiasis. Curr Opin Microbiol 5:443-7 (2002) doi:10.1016/S1369-5274(02)00335-1
* Guo X et al. Crosstalk at the initial encounter: interplay between host defense and ameba survival strategies. Curr Opin Immunol 19:376-84 (2007) doi:10.1016/j.coi.2007.07.005
* Mortimer L and Chadee K. The immunopathogenesis of Entamoeba histolytica. Exp Parasitol 126:366-80 (2010) doi:10.1016/j.exppara.2010.03.005
* Meza I et al. The cytoskeleton of Entamoeba histolytica: structure, function, and regulation by signaling pathways. Arch Med Res 37:234-43 (2006) doi:10.1016/j.arcmed.2005.09.008
* Meza I. Extracellular matrix-induced signaling in Entamoeba histolytica: its role in invasiveness. Parasitol Today 16:23-8 (2000) doi:10.1016/S0169-4758(99)01586-0
* Stanley SL Jr and Reed SL. Microbes and microbial toxins: paradigms for microbial-mucosal interactions. VI. Entamoeba histolytica: parasite-host interactions. Am J Physiol Gastrointest Liver Physiol 280:G1049-54 (2001) doi:10.1152/ajpgi.2001.280.6.G1049
* Wong-Baeza I et al. The role of lipopeptidophosphoglycan in the immune response to Entamoeba histolytica. J Biomed Biotechnol 2010:254521 (2010) doi:10.1155/2010/254521
